MapMan bin: Protein translocation > chloroplast > thylakoid membrane Sec1 translocation system > component SecA1
Species: Malus domestica
Database: MapMan bin assignment (PLAZA 5.0)
Identifier: 23.1.5.1
Parent bin: Protein translocation > chloroplast > thylakoid membrane Sec1 translocation system

Genes assigned to this bin (1):
- MD17G1285000
